Organism: Asparagus officinalis
Source: MapMan bin assignment (PLAZA 5.0)

Genes assigned to this bin (1):
- evm.TU.AsparagusV1_01.3128.V1.1

MapMan bin: Carbohydrate metabolism > starch metabolism > biosynthesis > starch synthase activities > amylose biosynthesis regulatory scaffold protein
Identifier: 3.2.2.4.7
Parent bin: Carbohydrate metabolism > starch metabolism > biosynthesis > starch synthase activities
